Urate degradation in Kuraishia capsulata CBS 1993

Class: Purine metabolism. Proteins placed by automatic annotation (unreviewed entries).

Sub-pathway: (S)-allantoin from urate
Step 1 of 3: factor independent urate hydroxylase (EC 1.7.3.3). Genes: KUCA_T00002887001 (W6MP89)
  urate + O2 + H2O = 5-hydroxyisourate + H2O2 [RHEA:21368]
